# C5-Branched dibasic acid metabolism - Haloprofundus sp. MHR1
KEGG pathway halm00660
Organism: Haloprofundus sp. MHR1 (Prokaryotes > Archaea > Methanobacteriota > Haloprofundus)
Derived from the reference map by orthology, which does not show that the pathway is active here.
Class: Metabolism > Carbohydrate metabolism

[Isoleucine biosynthesis, pyruvate => 2-oxobutanoate (module M00535, complete in this genome)]
Step 1: Pyruvate => (R)-2-Methylmalate. Acetyl-CoA + Pyruvate + H2O <=> (R)-2-Methylmalate + CoA (R07399, EC 2.3.3.21). Catalysed by (R)-citramalate synthase: FCF25_10150.
Step 2: (R)-2-Methylmalate <=> 2-Methylmaleate. (R)-2-Methylmalate <=> 2-Methylmaleate + H2O (R03896, EC 4.2.1.35). Catalysed by 3-isopropylmalate/(R)-2-methylmalate dehydratase large subunit: leuC (FCF25_14420); 3-isopropylmalate/(R)-2-methylmalate dehydratase small subunit: leuD (FCF25_14415).
Step 3: 2-Methylmaleate <=> D-erythro-3-Methylmalate. 2-Methylmaleate + H2O <=> D-erythro-3-Methylmalate (R03898, EC 4.2.1.35). Catalysed by 3-isopropylmalate/(R)-2-methylmalate dehydratase large subunit: leuC; 3-isopropylmalate/(R)-2-methylmalate dehydratase small subunit: leuD.
Step 4: D-erythro-3-Methylmalate <=> 2-Oxobutanoate. 2-Oxobutanoate + CO2 + NADH + H+ <=> D-erythro-3-Methylmalate + NAD+ (R00994, EC 1.1.1.85). Catalysed by 3-isopropylmalate dehydrogenase: FCF25_14410.

[Further reactions]
  Pyruvate => (S)-2-Acetolactate. (S)-2-Acetolactate + CO2 <=> 2 Pyruvate (R00226, EC 2.2.1.6). Catalysed by acetolactate synthase I/II/III large subunit: ilvB (FCF25_14440), FCF25_14705; acetolactate synthase I/III small subunit: ilvN (FCF25_14435).
  Itaconate <=> Itaconyl-CoA. ATP + Itaconate + CoA <=> ADP + Orthophosphate + Itaconyl-CoA (R02404, EC 6.2.1.5). Catalysed by succinyl-CoA synthetase alpha subunit: sucD (FCF25_04440); succinyl-CoA synthetase beta subunit: sucC (FCF25_04445).

[Modules complete in this genome]
  Isoleucine biosynthesis, pyruvate => 2-oxobutanoate (M00535)
